RNA biosynthesis > RNA polymerase II-dependent transcription > transcription co-activation > SAGA complex > DUB histone deubiquitinating module > component SUS1/ENY2
Marchantia polymorpha, MapMan bin assignment (PLAZA 5.0)

Identifier: 15.3.4.3.2.3
Parent bin: RNA biosynthesis > RNA polymerase II-dependent transcription > transcription co-activation > SAGA complex > DUB histone deubiquitinating module

Genes assigned to this bin (1):
- Mapoly0005s0063
